Valine, leucine and isoleucine degradation - Acidiphilium multivorum
KEGG pathway amv00280
Organism: Acidiphilium multivorum (Prokaryotes > Bacteria > Alphaproteobacteria > Acidiphilium)
Projected from a reference pathway through KEGG orthologs, so not all of it need apply to this organism.
Only part of this genome's gene assignments is listed here.
Class: Metabolism > Amino acid metabolism

## Leucine degradation, leucine => acetoacetate + acetyl-CoA (module M00036, partly present)
1) L-Leucine <=> 4-Methyl-2-oxopentanoate. L-Leucine + 2-Oxoglutarate <=> 4-Methyl-2-oxopentanoate + L-Glutamate (R01090, EC 2.6.1.42). Catalysed by branched-chain amino acid aminotransferase: ACMV_10630.
2) 4-Methyl-2-oxopentanoate + Enzyme N6-(lipoyl)lysine => [Dihydrolipoyllysine-residue (2-methylpropanoyl)transferase] S-(3-methylbutanoyl)dihydrolipoyllysine. Reaction R07601 then R07602.
3) [Dihydrolipoyllysine-residue (2-methylpropanoyl)transferase] S-(3-methylbutanoyl)dihydrolipoyllysine => 3-Methylbutanoyl-CoA + Enzyme N6-(dihydrolipoyl)lysine. Reaction R04097.
4) Enzyme N6-(dihydrolipoyl)lysine => Enzyme N6-(lipoyl)lysine. Enzyme N6-(dihydrolipoyl)lysine + NAD+ <=> Enzyme N6-(lipoyl)lysine + NADH + H+ (R07618, EC 1.8.1.4). Catalysed by dihydrolipoyl dehydrogenase: lpd (ACMV_16660), lpd (ACMV_31610).
5) From the product of step 3: 3-Methylbutanoyl-CoA => 3-Methylcrotonyl-CoA. 3-Methylbutanoyl-CoA + FAD <=> 3-Methylcrotonyl-CoA + FADH2 (R04095, EC 1.3.8.7). Catalysed by acyl-CoA dehydrogenase: ACMV_23580.
6) 3-Methylcrotonyl-CoA => 3-Methylglutaconyl-CoA. ATP + 3-Methylcrotonyl-CoA + HCO3- <=> ADP + Orthophosphate + 3-Methylglutaconyl-CoA (R04138, EC 6.4.1.4). Catalysed by 3-methylcrotonyl-CoA carboxylase alpha subunit: ACMV_15590.
7) 3-Methylglutaconyl-CoA <=> (S)-3-Hydroxy-3-methylglutaryl-CoA. (S)-3-Hydroxy-3-methylglutaryl-CoA <=> 3-Methylglutaconyl-CoA + H2O (R02085, EC 4.2.1.18). Catalysed by methylglutaconyl-CoA hydratase: ACMV_15600.
8) (S)-3-Hydroxy-3-methylglutaryl-CoA => Acetoacetate. Reaction R01360.

## Further reactions
(S)-2-Methylbutanoyl-CoA => 2-Methylbut-2-enoyl-CoA. (S)-2-Methylbutanoyl-CoA + Acceptor <=> 2-Methylbut-2-enoyl-CoA + Reduced acceptor (R03172, EC 1.3.8.7). Catalysed by acyl-CoA dehydrogenase: ACMV_23580.
Acetyl-CoA <=> Acetoacetyl-CoA. 2 Acetyl-CoA <=> CoA + Acetoacetyl-CoA (R00238, EC 2.3.1.9). Catalysed by acetyl-CoA C-acetyltransferase: fadI (ACMV_12970), ACMV_16220, phbA (ACMV_25100), ACMV_27250.
2-Methylpropanoyl-CoA => 2-Methylprop-2-enoyl-CoA. 2-Methylpropanoyl-CoA + Acceptor <=> 2-Methylprop-2-enoyl-CoA + Reduced acceptor (R02661, EC 1.3.8.7). Catalysed by acyl-CoA dehydrogenase: ACMV_23580.
(S)-Methylmalonate semialdehyde => Methylmalonate. (S)-Methylmalonate semialdehyde + NAD+ + H2O <=> Methylmalonate + NADH + H+ (R03869, EC 1.2.1.3). Catalysed by aldehyde dehydrogenase (NAD+): ACMV_12940.
L-Valine <=> 3-Methyl-2-oxobutanoic acid. L-Valine + 2-Oxoglutarate <=> 3-Methyl-2-oxobutanoic acid + L-Glutamate (R01214, EC 2.6.1.42). Catalysed by branched-chain amino acid aminotransferase: ACMV_10630.
2-Methyl-3-oxopropanoate => Propanoyl-CoA. 2-Methyl-3-oxopropanoate + CoA + NAD+ <=> Propanoyl-CoA + CO2 + NADH + H+ (R00922, EC 1.2.1.27). Catalysed by malonate-semialdehyde dehydrogenase (acetylating) / methylmalonate-semialdehyde dehydrogenase: mmsA (ACMV_18380), mmsA (ACMV_33650).
L-Isoleucine <=> (S)-3-Methyl-2-oxopentanoic acid. L-Isoleucine + 2-Oxoglutarate <=> (S)-3-Methyl-2-oxopentanoic acid + L-Glutamate (R02199, EC 2.6.1.42). Catalysed by branched-chain amino acid aminotransferase: ACMV_10630.
L-3-Aminoisobutanoate <=> (S)-Methylmalonate semialdehyde. L-3-Aminoisobutanoate + 2-Oxoglutarate <=> (S)-Methylmalonate semialdehyde + L-Glutamate (R04188, EC 2.6.1.22). Catalysed by 4-aminobutyrate aminotransferase / (S)-3-amino-2-methylpropionate transaminase / 5-aminovalerate transaminase: gabT (ACMV_25130).
